Organism: Spirodela polyrhiza
Source: MapMan bin assignment (MapMan store resource 545)

Genes assigned to this bin (1):
- spipo14g0003500

MapMan bin: RNA processing > pre-RNA splicing > U2-type-intron-specific major spliceosome > U1/U2/U4/U5-associated Sm accessory ribonucleoprotein complex > component Sm-B
Identifier: 16.1.1.6.1
Parent bin: RNA processing > pre-RNA splicing > U2-type-intron-specific major spliceosome > U1/U2/U4/U5-associated Sm accessory ribonucleoprotein complex
